Lipoprotein biosynthesis (signal peptide cleavage) in Streptomyces palmae

Class: Protein modification. Proteins placed by automatic annotation (unreviewed entries).

Other members. Genes: lspA (E4099_05535, A0A4Z0HBE1)
